MapMan bin: Lipid metabolism > sphingolipid biosynthesis > sphingoid long-chain base phosphate phosphatase
Species: Tarenaya hassleriana
Database: MapMan bin assignment (PLAZA 5.0)
Identifier: 5.4.9
Parent bin: Lipid metabolism > sphingolipid biosynthesis

Genes assigned to this bin (1):
- THA.LOC104802772
